protein > degradation > aspartate protease
Chlamydomonas reinhardtii, MapMan bin assignment (MapMan 3, JGI v5.5)

Identifier: 29.5.4
Parent bin: protein > degradation

Genes assigned to this bin (3):
- CHLRE_04g226850v5 (uncharacterized protein)
- CHLRE_14g617300v5 (uncharacterized protein)
- CHLRE_10g435300v5 (uncharacterized protein)
